Chlorella Ohadii GEM (fayazsoleymani/c_ohadii_GEM): dipicolinate biosynthesis
Organism: Chlorella ohadii
3 reactions and 6 genes.

reaction | equation | compartment | EC | gene rule | PMID
ASPARTATEKIN-RXN: aspartokinase;aspartate kinase I;aspartate kinase II;aspartate kinase III | L-aspartate + ATP -> L-aspartyl-4-phosphate + ADP | cytoplasm | 2.7.2.4 | KAI7836463.1 and KAI7842465.1 and KAI7842466.1 and KAI7846055.1 | -
DIHYDRODIPICSYN-RXN: 4-hydroxy-tetrahydrodipicolinate synthase;dihydrodipicolinate synthase | L-aspartate 4-semialdehyde + pyruvate -> (2S,4S)-4-hydroxy-2,3,4,5-tetrahydrodipicolinate + H2O + H+ | cytoplasm | 4.3.3.7 | KAI7838142.1 | -
ASPARTATE-SEMIALDEHYDE-DEHYDROGENASE-RXN: aspartate-semialdehyde dehydrogenase;aspartate semialdehyde dehydrogenase;aspartate-beta-semialdehyde dehydrogenase | H+ + NADPH + L-aspartyl-4-phosphate -> phosphate + NADP+ + L-aspartate 4-semialdehyde | mitochondrion | 1.2.1.11 | KAI7841084.1 | -